# Cysteine and methionine metabolism - Propioniciclava soli
KEGG pathway psoi00270
Organism: Propioniciclava soli (Prokaryotes > Bacteria > Actinomycetota > Propioniciclava)
The steps and any description are KEGG's general ones. This genome's genes are matched to them by orthology.
Only part of this genome's gene assignments is listed here.
Class: Metabolism > Amino acid metabolism

## Cysteine biosynthesis, serine => cysteine (module M00021, complete in this genome)
1. L-Serine <=> O-Acetyl-L-serine. L-Serine + Acetyl-CoA <=> O-Acetyl-L-serine + CoA (R00586, EC 2.3.1.30). Catalysed by serine O-acetyltransferase: PCC79_10615.
2. O-Acetyl-L-serine + Hydrogen sulfide => L-Cysteine. O-Acetyl-L-serine + Hydrogen sulfide <=> L-Cysteine + Acetate (R00897, EC 2.5.1.47). Catalysed by cysteine synthase: cysK (PCC79_05205).

## Methionine degradation (module M00035, partly present)
1. L-Methionine => S-Adenosyl-L-methionine. Orthophosphate + Diphosphate + S-Adenosyl-L-methionine <=> ATP + L-Methionine + H2O (R00177, EC 2.5.1.6). Catalysed by S-adenosylmethionine synthetase: metK (PCC79_08150), metK (PCC79_08860).
2. S-Adenosyl-L-methionine => S-Adenosyl-L-homocysteine. Reaction R04858.
3. S-Adenosyl-L-homocysteine => L-Homocysteine. S-Adenosyl-L-homocysteine + H2O <=> Adenosine + L-Homocysteine (R00192, EC 3.13.2.1). Catalysed by adenosylhomocysteinase: ahcY (PCC79_08165), ahcY (PCC79_11585).
4. L-Serine + L-Homocysteine => L-Cystathionine. Reaction R01290.

## Further reactions
  L-Aspartate 4-semialdehyde <=> L-Homoserine. L-Homoserine + NAD+ <=> L-Aspartate 4-semialdehyde + NADH + H+ (R01773, EC 1.1.1.3). Catalysed by homoserine dehydrogenase: PCC79_09625.
  L-Aspartate 4-semialdehyde <=> L-Homoserine. L-Homoserine + NADP+ <=> L-Aspartate 4-semialdehyde + NADPH + H+ (R01775, EC 1.1.1.3). Catalysed by homoserine dehydrogenase: PCC79_09625.
  L-Homoserine <=> O-Succinyl-L-homoserine. Succinyl-CoA + L-Homoserine <=> CoA + O-Succinyl-L-homoserine (R01777, EC 2.3.1.46). Catalysed by homoserine O-acetyltransferase/O-succinyltransferase: PCC79_08420.
  L-Homocysteine => L-Methionine. 5-Methyltetrahydrofolate + L-Homocysteine <=> Tetrahydrofolate + L-Methionine (R00946, EC 2.1.1.13). Catalysed by 5-methyltetrahydrofolate--homocysteine methyltransferase: metH (PCC79_08785).
  L-Homocysteine => L-Methionine. S-Methyl-L-methionine + L-Homocysteine <=> 2 L-Methionine (R11063, EC 2.1.1.10). Catalysed by homocysteine S-methyltransferase: mmuM (PCC79_15045).
  L-Homoserine => O-Acetyl-L-homoserine. Acetyl-CoA + L-Homoserine <=> CoA + O-Acetyl-L-homoserine (R01776, EC 2.3.1.31). Catalysed by homoserine O-acetyltransferase/O-succinyltransferase: PCC79_08420.
  Mercaptopyruvate => 3-Mercaptolactate. 3-Mercaptolactate + NAD+ <=> Mercaptopyruvate + NADH + H+ (R03104, EC 1.1.1.27). Catalysed by L-lactate dehydrogenase: PCC79_08760.
  O-Phospho-L-serine <=> 3-Phosphonooxypyruvate. O-Phospho-L-serine + 2-Oxoglutarate <=> 3-Phosphonooxypyruvate + L-Glutamate (R04173, EC 2.6.1.52). Catalysed by phosphoserine aminotransferase: serC (PCC79_04630).
  3-Phosphonooxypyruvate <=> 3-Phospho-D-glycerate. 3-Phospho-D-glycerate + NAD+ <=> 3-Phosphonooxypyruvate + NADH + H+ (R01513, EC 1.1.1.95). Catalysed by D-3-phosphoglycerate dehydrogenase / 2-oxoglutarate reductase: serA (PCC79_02005), serA (PCC79_09710).
  O-Phospho-L-serine => L-Cysteine. O-Phospho-L-serine + Hydrogen sulfide <=> L-Cysteine + Orthophosphate (R07274, EC 2.5.1.47). Catalysed by cysteine synthase: cysK.

## Modules complete in this genome
  Cysteine biosynthesis, serine => cysteine (M00021)
